Lipoprotein biosynthesis (diacylglyceryl transfer) in Methyloglobulus morosus KoM1

Class: Protein modification. Proteins placed by automatic annotation (unreviewed entries).

Member: phosphatidylglycerol--prolipoprotein diacylglyceryl transferase (EC 2.5.1.145). Genes: lgt (MGMO_129c00040, V5BPF0)
  L-cysteinyl-[prolipoprotein] + a 1,2-diacyl-sn-glycero-3-phospho-(1'-sn-glycerol) = an S-1,2-diacyl-sn-glyceryl-L-cysteinyl-[prolipoprotein] + sn-glycerol 1-phosphate + H(+) [RHEA:56712]
